One subsystem of EMBL GEMs Glycomyces tenuis DSM 44171, a genome-scale metabolic model of Glycomyces tenuis DSM 44171: 3 reactions and 3 genes.
The model file names no subsystems; reactions are grouped by the subsystem or pathway that their identifiers have in BiGG, VMH, KEGG or MetaCyc, so a group may be only a fragment of its pathway.

reaction | equation | compartment | EC | gene rule | PMID
Fatty acid  CoA ligase  hexadecanoate | ATP + CoA + Hexadecanoate (n-C16:0) => AMP + Palmitoyl-CoA (n-C16:0CoA) + Diphosphate | cytosol | 6.2.1.3 | WP_026929306.1 or WP_026930768.1 or WP_081687755.1 | -
Fatty acid  CoA ligase  hexadecenoate | ATP + CoA + Hexadecenoate (n-C16:1) => AMP + Hexadecenoyl-CoA (n-C16:1CoA) + Diphosphate | cytosol | - | WP_026930768.1 or WP_081687755.1 | -
Fatty acid  CoA ligase  octadecenoate | ATP + CoA + Octadecenoate (n-C18:1) => AMP + Octadecenoyl-CoA (n-C18:1CoA) + Diphosphate | cytosol | - | WP_026930768.1 or WP_081687755.1 | -

Genes: WP_026929306.1, WP_026930768.1, WP_081687755.1

Subsystem: Fatty acid activation